# Amino sugar and nucleotide sugar metabolism - Rickettsia peacockii
KEGG pathway rpk00520
Organism: Rickettsia peacockii (Prokaryotes > Bacteria > Alphaproteobacteria > Rickettsia)
Projected from a reference pathway through KEGG orthologs, so not all of it need apply to this organism.
Class: Metabolism > Glycan biosynthesis and metabolism

## Reactions
* N-Acetyl-alpha-D-glucosamine 1-phosphate => UDP-N-acetyl-alpha-D-glucosamine. UTP + N-Acetyl-alpha-D-glucosamine 1-phosphate <=> Diphosphate + UDP-N-acetyl-alpha-D-glucosamine (R00416, EC 2.7.7.23). Catalysed by UDP-N-acetylglucosamine pyrophosphorylase: RPR_05500.
* UDP-N-acetyl-alpha-D-glucosamine => UDP-N-acetyl-3-(1-carboxyvinyl)-D-glucosamine. Phosphoenolpyruvate + UDP-N-acetyl-alpha-D-glucosamine <=> UDP-N-acetyl-3-(1-carboxyvinyl)-D-glucosamine + Orthophosphate (R00660, EC 2.5.1.7). Catalysed by UDP-N-acetylglucosamine 1-carboxyvinyltransferase: RPR_03515.
* UDP-N-acetyl-3-(1-carboxyvinyl)-D-glucosamine => UDP-N-acetylmuramate. UDP-N-acetylmuramate + NAD+ <=> UDP-N-acetyl-3-(1-carboxyvinyl)-D-glucosamine + NADH + H+ (R03191, EC 1.3.1.98). Catalysed by UDP-N-acetylmuramate dehydrogenase: murB (RPR_02145).
* UDP-N-acetyl-3-(1-carboxyvinyl)-D-glucosamine => UDP-N-acetylmuramate. UDP-N-acetylmuramate + NADP+ <=> UDP-N-acetyl-3-(1-carboxyvinyl)-D-glucosamine + NADPH + H+ (R03192, EC 1.3.1.98). Catalysed by UDP-N-acetylmuramate dehydrogenase: murB.
* UDP-glucose => UDP-glucuronate. UDP-glucose + H2O + 2 NAD+ <=> UDP-glucuronate + 2 NADH + 2 H+ (R00286, EC 1.1.1.22). Catalysed by UDPglucose 6-dehydrogenase: RPR_04805.
* D-Mannose 6-phosphate <=> D-Mannose 1-phosphate (R01818, EC 5.4.2.8). Catalysed by phosphomannomutase: RPR_00310.
* UDP-glucose <=> UDP-alpha-D-galactose (R00291, EC 5.1.3.2). Catalysed by UDP-glucose 4-epimerase: RPR_07020.
